Organism: Chenopodium quinoa
Source: MapMan bin assignment (PLAZA 5.0)

Phosphatidate phosphatase (4):
LOC110694214, AUR62002802, LOC110694216, LOC110716989

Phosphatidate phosphatase (1):
AUR62007488

Phosphatidate phosphatase (2):
LOC110683663 LOC110717235

Phosphatidate phosphatase (4):
- AUR62007599
- LOC110685831 (lipid phosphate phosphatase epsilon 1, chloroplastic-like)
- LOC110682525 (lipid phosphate phosphatase epsilon 1, chloroplastic-like)
- AUR62004087

MapMan bin: Lipid metabolism > glycerolipid biosynthesis > diacylglycerol
Identifier: 5.2.2
Parent bin: Lipid metabolism > glycerolipid biosynthesis
Child terms with annotated genes: Lipid metabolism > glycerolipid biosynthesis > diacylglycerol > phosphatidate phosphatase (LPP-alpha) (4); Lipid metabolism > glycerolipid biosynthesis > diacylglycerol > phosphatidate phosphatase (LPP-beta) (1); Lipid metabolism > glycerolipid biosynthesis > diacylglycerol > phosphatidate phosphatase (LPP-gamma) (2); Lipid metabolism > glycerolipid biosynthesis > diacylglycerol > phosphatidate phosphatase (LPP-epsilon) (4)
